Lipoate biosynthesis in Candidatus Caldarchaeum subterraneum

Genome GCA_000270325.1 (Nitrososphaerota); 2 of 3 orthologous groups present.

- LipA, Lipoate synthase (COG0320; EC 2.8.1.8): CSUB_C1591 (BAJ51442.1, 291 aa)
- LipB, Lipoate-protein ligase B (COG0321; EC 2.3.1.181): CSUB_C1588 (BAJ51439.1, 225 aa)
Not found in this genome: LplA (COG0095)
